Organism: Digitaria exilis
Source: MapMan bin assignment (PLAZA 5.0)

Genes assigned to this bin (1):
- Dexi2A01G0018680

MapMan bin: Photosynthesis > photophosphorylation > photosystem I > LHC-I complex > component LHCa6
Identifier: 1.1.4.1.6
Parent bin: Photosynthesis > photophosphorylation > photosystem I > LHC-I complex
